Propanoate metabolism - Asaia platycodi JCM 25414
KEGG pathway aply00640
Organism: Asaia platycodi JCM 25414
The steps and any description are KEGG's general ones. This genome's genes are matched to them by orthology.
Only part of this genome's gene assignments is listed here.
Class: Metabolism > Carbohydrate metabolism

[Reactions]
- Acetyl-CoA => Malonyl-CoA. ATP + Acetyl-CoA + HCO3- <=> ADP + Orthophosphate + Malonyl-CoA (R00742, EC 6.4.1.2). Catalysed by acetyl-CoA carboxylase, biotin carboxylase subunit: accC (JCM25414A_01540).
